Pathway: Efferocytosis - Vigna unguiculata (cowpea)
KEGG pathway vun04148
Organism: Vigna unguiculata (cowpea) (Eukaryotes > Plants > Eudicots > Pea family)
Genes are placed on KEGG's reference pathway by orthology. The organism may not use every step.
Class: Cellular Processes > Transport and catabolism

Interactions and regulation (reference wiring, genes placed by orthology)
  ALA3 group (ALA3, 114165921 [DRS2], 114176888 [DRS2], 114184836 [DRS2], 114185504 [DRS2]) binds 114164125 [TMEM30] group (114164125 [TMEM30], 114169545 [TMEM30], 114180691 [TMEM30], 114186030 [TMEM30], 114193643 [TMEM30]).
  ALA3 group changes state to Phosphatidylserine.
  MKK6 phosphorylates 114168443 [ERK].
  114168443 [ERK] indirectly induces expression of ECA3.
  ARA6 group (ARA6, 114179593 [RAB5A], 114183706 [RAB5A], 114188694 [RAB5A]) binds SETH5 group (SETH5, VPS11, VCL1, ATVPS33, 114166729 [VPS3], 114184894 [VPS18]).
  S-Adenosyl-L-methionine activates 114187821 [DNMT3].
  114187821 [DNMT3] indirectly inhibits IBR5.
  IBR5 inhibits 114168443 [ERK].
  114172427 [PQLC2]/114177092 [PQLC2]/114191213 [PQLC2] changes state to L-Arginine.
  VPS11 group (VPS11, VCL1, ATVPS33, EMB2754, VPS41, 114184894 [VPS18]) binds RABG3D group (RABG3D, RAB7A, 114170094 [RAB7A], 114192221 [RAB7A]).

Genes
  114178912: sphingosine kinase 1-like isoform X1 [K04718; EC 2.7.1.91]
  114186773: sphingosine kinase 1-like [K04718; EC 2.7.1.91]
  114168443: mitogen-activated protein kinase homolog NTF6-like [K04371; EC 2.7.11.24]
  MKK6 (114181467): mitogen-activated protein kinase kinase 6 [K04368; EC 2.7.12.2]
  114187821: uncharacterized protein LOC114187821 [K17398; EC 2.1.1.37]
  ECA3 (114163916): calcium-transporting ATPase 3, endoplasmic reticulum-type isoform X1 [K05853; EC 7.2.2.10]
  IBR5 (114194734): protein-tyrosine-phosphatase IBR5 [K04459; EC 3.1.3.16, 3.1.3.48]
  114165921: phospholipid-transporting ATPase 1-like [K14802; EC 7.6.2.1]
  114176888: phospholipid-transporting ATPase 1-like [K14802; EC 7.6.2.1]
  ALA3 (114179065): phospholipid-transporting ATPase 3 [K14802; EC 7.6.2.1]
  114184836: phospholipid-transporting ATPase 1-like [K14802; EC 7.6.2.1]
  114185504: phospholipid-transporting ATPase 1-like [K14802; EC 7.6.2.1]
  114164125: putative ALA-interacting subunit 2 isoform X1 [K26935]
  114169545: ALA-interacting subunit 3-like [K26935]
  114180691: ALA-interacting subunit 3-like [K26935]
  114186030: putative ALA-interacting subunit 4 [K26935]
  114193643: ALA-interacting subunit 3-like [K26935]
  114163247: rac-like GTP-binding protein RAC1 [K04392]
  114163248: rac-like GTP-binding protein RAC1 [K04392]
  114169543: rac-like GTP-binding protein RAC1 [K04392]
  114169936: rac-like GTP-binding protein RAC2 [K04392]
  114173408: rac-like GTP-binding protein RHO1 [K04392]
  114176238: rac-like GTP-binding protein ARAC6 [K04392]
  114176870: rac-like GTP-binding protein RAC1 isoform X1 [K04392]
  114179020: rac-like GTP-binding protein RAC13 [K04392]
  ROP9 (114181448): rac-like GTP-binding protein ARAC7 isoform X1 [K04392]
  114185326: rac-like GTP-binding protein RAC2 [K04392]
  114196269: rac-like GTP-binding protein ARAC8 isoform X1 [K04392]
  114168201: calreticulin-3 [K08057]
  114186194: calreticulin-3-like [K08057]
  CRT1A (114192654): calreticulin [K08057]
  114179593: ras-related protein RHN1-like isoform X1 [K07887]
  114183706: ras-related protein RABF2b-like [K07887]
  114188694: ras-related protein RHN1 isoform X1 [K07887]
  ARA6 (114189586): ras-related protein RABF1 isoform X1 [K07887]
  114166729: vacuolar sorting protein 3 [K20177]
  SETH5 (114167345): vacuolar protein sorting-associated protein 8 homolog [K20178]
  VPS11 (114166704): vacuolar protein-sorting-associated protein 11 homolog [K20179]
  VCL1 (114187997): protein VACUOLELESS1 [K20180]
  114184894: vacuolar sorting protein 18 [K20181]
  ATVPS33 (114185394): vacuolar protein-sorting-associated protein 33 homolog isoform X1 [K20182]
  EMB2754 (114173353): vacuolar sorting protein 39 [K20183]
  VPS41 (114170572): vacuolar protein sorting-associated protein 41 homolog [K20184]
  RABG3D (114167247): ras-related protein Rab7 [K07897; EC 3.6.5.2]
  114170094: ras-related protein Rab7 [K07897; EC 3.6.5.2]
  RAB7A (114179403): ras-related protein Rab7 [K07897; EC 3.6.5.2]
  114192221: ras-related protein Rab7 [K07897; EC 3.6.5.2]
  114172427: seven transmembrane protein 1-like isoform X1 [K23678]
  114177092: probable vacuolar amino acid transporter YPQ3 [K23678]
  114191213: uncharacterized protein LOC114191213 [K23678]
  114167493: arginase 1, mitochondrial [K01476; EC 3.5.3.1]
  114196020: ornithine decarboxylase-like [K01581; EC 4.1.1.17]
  114182306: cytochrome b-c1 complex subunit Rieske-4, mitochondrial-like [K00411; EC 7.1.1.8]
  114185653: cytochrome b-c1 complex subunit Rieske-4, mitochondrial-like [K00411; EC 7.1.1.8]
  114186725: triacylglycerol lipase 2-like [K01052; EC 3.1.1.13]
  114186913: triacylglycerol lipase 2-like [K01052; EC 3.1.1.13]
  114190476: triacylglycerol lipase 1 isoform X1 [K01052; EC 3.1.1.13]
  114194161: triacylglycerol lipase 2-like isoform X1 [K01052; EC 3.1.1.13]
